Glyoxylate and dicarboxylate metabolism in Actibacterium sp. EMB200-NS6
Subsystem of KBase model GCF_001305615.1, a genome-scale metabolic model of Actibacterium sp. EMB200-NS6. It holds 12 reactions and 22 genes.
The model file names no subsystems; reactions are grouped by the subsystem or pathway that their identifiers have in BiGG, VMH, KEGG or MetaCyc, so a group may be only a fragment of its pathway.

reaction | equation | compartment | EC | gene rule | PMID
hydroxypyruvate aldose-ketose-isomerase | Hydroxypyruvate <=> Tartronate semialdehyde | cytosol | 5.3.1.22 | TQ29_RS14660 | -
(R)-3-Hydroxybutanoyl-CoA:NADP+ oxidoreductase | NADP + (R)-3-Hydroxybutanoyl-CoA <=> NADPH + H+ + Acetoacetyl-CoA | cytosol | 1.1.1.36 | TQ29_RS15210 | -
hydrogen-peroxide:hydrogen-peroxide oxidoreductase | 2 H2O2 => 2 H2O + O2 | cytosol | 1.11.1.21, 1.11.1.6 | TQ29_RS09315 and TQ29_RS09125 and TQ29_RS19270 | -
4-hydroxy-2-oxoglutarate glyoxylate-lyase (pyruvate-forming) | 4-Hydroxy-2-oxoglutarate <=> Pyruvate + Glyoxalate | cytosol | 4.1.3.16, 4.1.3.42 | TQ29_RS10430 | -
Glycolate:NADP+ oxidoreductase | NADP + Glycolate <=> NADPH + Glyoxalate + H+ | cytosol | 1.1.1.26, 1.1.1.79 | TQ29_RS02675 | -
Glycolate:NAD+ oxidoreductase | NAD + Glycolate <=> NADH + Glyoxalate + H+ | cytosol | 1.1.1.26, 1.1.1.29, 1.1.99.14 | TQ29_RS02675 | -
aldehyde dehydrogenase (glyoxylate, NAD) | H2O + NAD + Glyoxalate <=> NADH + 2 H+ + Oxalate | cytosol | - | TQ29_RS20005 and TQ29_RS05635 and TQ29_RS14535 and TQ29_RS11675 and TQ29_RS05670 and TQ29_RS16825 and TQ29_RS16440 and TQ29_RS11930 | -
10-Formyltetrahydrofolate amidohydrolase | H2O + 10-Formyltetrahydrofolate => Formate + H+ + Tetrahydrofolate | cytosol | 3.5.1.10 | TQ29_RS04690 | -
Formate:NAD+ oxidoreductase | NAD + Formate => NADH + CO2 | cytosol | 1.17.1.9, 1.2.1.2 | TQ29_RS11095 | -
L-Glutamate:ferredoxin oxidoreductase (transaminating) | 2 L-Glutamate + 2 Oxidizedferredoxin <=> 2-Oxoglutarate + L-Glutamine + 2 H+ + 2 Reducedferredoxin | cytosol | 1.4.7.1 | TQ29_RS16625 | -
2-Phosphoglycolate phosphohydrolase | H2O + 2-Phosphoglycolate => Phosphate + Glycolate | cytosol | 3.1.3.18 | TQ29_RS11300 and TQ29_RS06280 and TQ29_RS14950 | -
Glycolate:oxygen 2-oxidoreductase | O2 + Glycolate => H2O2 + Glyoxalate | cytosol | 1.1.3.15 | TQ29_RS14620 | -

Genes: TQ29_RS02675, TQ29_RS14660, TQ29_RS15210, TQ29_RS20005, TQ29_RS05635, TQ29_RS14535, TQ29_RS11675, TQ29_RS05670, TQ29_RS16825, TQ29_RS16440, TQ29_RS11930, TQ29_RS09315, TQ29_RS09125, TQ29_RS19270, TQ29_RS14620, TQ29_RS10430, TQ29_RS04690, TQ29_RS16625, TQ29_RS11095, TQ29_RS11300, TQ29_RS06280, TQ29_RS14950